One subsystem of 16bestgem Dictyota dichotoma MALE, a genome-scale metabolic model of Dictyota dichotoma: 3 reactions and 6 genes.

1. Formate:tetrahydrofolate ligase (ADP-forming)
   a tetrahydrofolate + ATP + formate -> an N10-formyltetrahydrofolate + ADP + phosphate  (cytosol)
   Genes: (D_dichotoma_M_contig26_8960_1) or (D_dichotoma_M_contig21_6856_1) or (D_dichotoma_M_contig251_8623_1) or (D_dichotoma_M_contig110_881_1)

2. 5,10-Methenyltetrahydrofolate 5-hydrolase(decyclizing)
   a 5,10-methenyltetrahydrofolate + H2O <-> H+ + an N10-formyltetrahydrofolate  (cytosol)
   Genes: (D_dichotoma_M_contig21_6856_1) or (D_dichotoma_M_contig26_8960_1) or (D_dichotoma_M_contig110_881_1) or (D_dichotoma_M_contig251_8623_1)

3. 5,10-methylenetetrahydrofolate:NADP+ oxidoreductase
   a 5,10-methylenetetrahydrofolate + NADP+ <-> a 5,10-methenyltetrahydrofolate + NADPH  (cytosol)
   Genes: (D_dichotoma_M_contig26_8960_1) or (D_dichotoma_M_contig21_6856_1) or (D_dichotoma_M_contig110_881_1) or (D_dichotoma_M_contig3397_11567_1) or (D_dichotoma_M_contig498_15218_1) or (D_dichotoma_M_contig251_8623_1)

Genes: D_dichotoma_M_contig26_8960_1, D_dichotoma_M_contig21_6856_1, D_dichotoma_M_contig251_8623_1, D_dichotoma_M_contig110_881_1, D_dichotoma_M_contig3397_11567_1, D_dichotoma_M_contig498_15218_1

Subsystem: reductive acetyl coenzyme A pathway I (homoacetogenic bacteria)